(R)-mevalonate degradation in Winogradskyella pacifica

Class: Metabolic intermediate metabolism. Proteins placed by automatic annotation (unreviewed entries).

Sub-pathway: (S)-3-hydroxy-3-methylglutaryl-CoA from (R)-mevalonate
Step 1 of 1: hydroxymethylglutaryl-CoA reductase (EC 1.1.1.88). Genes: DFQ09_101336 (A0A3D9N5Z6)
  (R)-mevalonate + 2 NAD(+) + CoA = (3S)-3-hydroxy-3-methylglutaryl-CoA + 2 NADH + 2 H(+) [RHEA:14833]
